# RNA processing > pre-mRNA splicing > U2-type-intron-specific major spliceosome > U1 small nuclear ribonucleoprotein particle (snRNP) > accessory protein activities > pre-mRNA-processing protein (LUC7)

Organism: Glycine max
Source: MapMan bin assignment (PLAZA 5.0)

Genes assigned to this bin (4):
- LOC100777711 (putative RNA-binding protein Luc7-like 2)
- LOC100792348 (luc7-like protein 3-like)
- LOC100793888 (putative RNA-binding protein Luc7-like 2-like)
- LOC100796657 (luc7-like protein 3)

Identifier: 16.2.1.1.5.2
Parent bin: RNA processing > pre-mRNA splicing > U2-type-intron-specific major spliceosome > U1 small nuclear ribonucleoprotein particle (snRNP) > accessory protein activities
